Protein homeostasis > ubiquitin-proteasome system > 26S proteasome > 19S regulatory particle > non-ATPase components > regulatory component RPN7
Daucus carota, MapMan bin assignment (PLAZA 5.0)

Identifier: 19.2.5.2.2.6
Parent bin: Protein homeostasis > ubiquitin-proteasome system > 26S proteasome > 19S regulatory particle > non-ATPase components

Genes assigned to this bin (1):
- DCAR_027511
